One subsystem of 753.27 (emmamglass/PATHGENN), a genome-scale metabolic model of Pasteurella canis: 30 reactions and 35 genes.
The model file names no subsystems; reactions are grouped by the subsystem or pathway that their identifiers have in BiGG, VMH, KEGG or MetaCyc, so a group may be only a fragment of its pathway.
Identifiers like nhl:Nhal_3597 are KEGG genes, often of other species, which seem to stand in for this genome's matching genes.

reaction | equation | compartment | EC | gene rule | PMID
S-Adenosyl-L-Methione:Demethylmenaquinone Methyltransferase | 2dmmq7 + S-Adenosyl-L-methionine <-> mql7 + S-Adenosyl-homocysteine + H+ | cytosol | 2.1.1.163 | nhl:Nhal_3597 or pdag:4362423_01478 or din:Selin_2007 | -
R08774 | S-Adenosyl-L-methionine + 2-Polyprenyl-6-methoxy-1,4-benzoquinone <-> 2-Polyprenyl-3-methyl-6-methoxy-1,4-benzoquinone + S-Adenosyl-homocysteine + H+ | cytosol | 2.1.1.201 | nhl:Nhal_3597 or pdag:4362423_01478 or din:Selin_2007 | -
S-adenosyl-L-methione:demethylmenaquinol methyltransferase | Demethylmenaquinol + S-Adenosyl-L-methionine <-> Menaquinol + S-Adenosyl-homocysteine + H+ | cytosol | 2.1.1.163 | nhl:Nhal_3597 or pdag:4362423_01478 or din:Selin_2007 | -
R05614 | S-Adenosyl-L-methionine + 2-Octaprenyl-3-methyl-5-hydroxy-6-methoxy-1,4-benzoquinone <-> Ubiquinone-8 + S-Adenosyl-homocysteine + 3 H+ | cytosol | 2.1.1.64 | nsp:BMF81_04444 or tbi:Tbis_0742 or blau:DQQ01_10870 or sphm:G432_17560 or pul:NT08PM_0420 or byl:A4V09_09960 | -
S-Adenosyl-L-Methionine:3-(All-Trans-Octaprenyl)Benzene-1,2-Diol 2-O-Methyltransferase | S-Adenosyl-L-methionine + 2-Octaprenyl-6-hydroxyphenol <-> 2-Octaprenyl-6-methoxyphenol + S-Adenosyl-homocysteine + H+ | cytosol | 2.1.1.222 | nsp:BMF81_04444 or tbi:Tbis_0742 or blau:DQQ01_10870 or sphm:G432_17560 or pul:NT08PM_0420 or byl:A4V09_09960 | -
S-Adenosyl-L-Methionine:3-Polyprenylcatechol 1-O-Methyltransferase; | S-Adenosyl-L-methionine + 3-Polyprenylcatechol <-> S-Adenosyl-homocysteine + H+ + 2-Polyprenyl-6-methoxyphenol | cytosol | 2.1.1.-, 2.1.1.222 | nsp:BMF81_04444 or tbi:Tbis_0742 or blau:DQQ01_10870 or sphm:G432_17560 or pul:NT08PM_0420 or byl:A4V09_09960 | -
R08781 | S-Adenosyl-L-methionine + 2-Polyprenyl-3-methyl-5-hydroxy-6-methoxy-1,4-benzoquinone <-> S-Adenosyl-homocysteine + Q | cytosol | 2.1.1.114, 2.1.1.64 | nsp:BMF81_04444 or tbi:Tbis_0742 or blau:DQQ01_10870 or sphm:G432_17560 or pul:NT08PM_0420 or byl:A4V09_09960 | -
R08773 | 2-Polyprenyl-6-methoxyphenol + O2 <-> 2-Polyprenyl-6-methoxy-1,4-benzoquinone + H2O | cytosol | 1.14.13.- | pmv:PMCN06_2121 | -
Nadh:Menaquinone Oxidoreductase | NADH + H+ + mql7 <-> NAD + Menaquinol | cytosol | 1.6.5.2 | esj:SJ05684_b55300 or dgi:Desgi_2643 or pdag:4362423_00578 | -
R08775 | NADPH + O2 + 2-Polyprenyl-3-methyl-6-methoxy-1,4-benzoquinone <-> 2-Polyprenyl-3-methyl-5-hydroxy-6-methoxy-1,4-benzoquinone + H2O + NADP | cytosol | 1.14.13.- | pdag:4362423_01251 or haxi:HAALTHF_26530n | -
rxn03397_c | 2-Octaprenyl-6-methoxy-1,4-benzoquinone + S-Adenosyl-L-methionine -> 2-Octaprenyl-3-methyl-6-methoxy-1,4-benzoquinone + S-Adenosyl-homocysteine + H+ | cytosol | 2.1.1.201 | nhl:Nhal_3597 or pdag:4362423_01478 or din:Selin_2007 | -
2-Octaprenyl-3-Methyl-6-Methoxy-1,4-Benzoquinone ,Nadph2:Oxygen Oxidoreductase | NADPH + O2 + 3 H+ + 2-Octaprenyl-3-methyl-6-methoxy-1,4-benzoquinone -> 2-Octaprenyl-3-methyl-5-hydroxy-6-methoxy-1,4-benzoquinone + H2O + NADP | cytosol | 1.14.13.- | pdag:4362423_01251 | -
Tyrosine Transaminase | L-Tyrosine + 2-Oxoglutarate <-> p-hydroxyphenylpyruvate + L-Glutamate | cytosol | 2.6.1.1, 2.6.1.5, 2.6.1.57 | pmu:PM0621 or cku:UL82_00420 or pdag:4362423_02109 or pul:NT08PM_0422 | -
4-hydroxy-3-polyprenylbenzoate carboxy-lyase | 2-Polyprenylphenol + CO2 <-> 4-Hydroxy-3-polyprenylbenzoate + H+ | cytosol | 4.1.1.- | pmu:PM0700 or pdag:4362423_01130 | -
Polyisopentenylpyrolinate:4-hydroxybenzoate nonaprenyltransferase | Polyprenyl diphosphate + 4-Hydroxybenzoate <-> PPi + H+ + 4-Hydroxy-3-polyprenylbenzoate | cytosol | 2.5.1.-, 2.5.1.39 | pmp:Pmu_15800 | -
rxn03394 | 2-Octaprenylphenol + NADPH + O2 + H+ -> 2-Octaprenyl-6-hydroxyphenol + H2O + NADP | cytosol | 1.14.13.- | pdag:4362423_02026 | -
2-polyprenylphenol,NADPH:oxygen oxidoreductase (6-hydroxylating) | NADPH + O2 + H+ + 2-Polyprenylphenol <-> 3-Polyprenylcatechol + H2O + NADP | cytosol | - | pdag:4362423_02026 | -
chorismate pyruvate-lyase (4-hydroxybenzoate-forming) | Chorismate -> Pyruvate + 4-Hydroxybenzoate | cytosol | 4.1.3.40 | pdag:4362423_01268 | -
All-Trans-Octaprenyl-Diphosphate:4-Hydroxybenzoate 3-Octaprenyltransferase | 4-Hydroxybenzoate + Farnesylfarnesylgeraniol -> 3-Octaprenyl-4-hydroxybenzoate + PPi + H+ | cytosol | 2.5.1.-, 2.5.1.39 | pmp:Pmu_15800 | -
4-Hydroxybenzoyl-CoA hydrolase | 4-Hydroxybenzoyl-CoA + H2O -> CoA + H+ + 4-Hydroxybenzoate | cytosol | 3.1.2.23 | zal:AZF00_05625 | -
R07501 | 2-Methyl-6-phytylquinol + S-Adenosyl-L-methionine -> 2,3-Dimethyl-5-phytylquinol + S-Adenosyl-homocysteine + H+ | cytosol | 2.1.1.-, 2.1.1.295 | vap:Vapar_5778 | -
Menf | Chorismate <-> Isochorismate | cytosol | 5.4.4.2, 5.4.99.6 | pmu:PM0053 | -
Sephchc Synthase | 2-Oxoglutarate + H+ + Isochorismate -> CO2 + 2-Succinyl-5-enolpyruvyl-6-hydroxy-3-cyclohexene-1-carboxylate | cytosol | 2.2.1.9 | pmv:PMCN06_1254 | -
5-Enolpyruvoyl-6-Hydroxy-2-Succinylcyclohex-3-Ene-1-Carboxylate Pyruvate-Lyase [(1R,6R)-6-Hydroxy-2-Succinylcyclohexa-2,4-Diene-1-Carboxylate-Forming] | 2-Succinyl-5-enolpyruvyl-6-hydroxy-3-cyclohexene-1-carboxylate -> SHCHC + Pyruvate | cytosol | 4.2.99.20 | hay:C3V42_07015 or lmt:LMRG_01293 | -
(1R,6R)-6-hydroxy-2-succinylcyclohexa-2,4-diene-1-carboxylate hydrolyase (2-succinylbenzoate-forming) | SHCHC -> Succinylbenzoate + H2O | cytosol | 4.2.1.113 | pdag:4362423_01239 | -
O-Succinylbenzoate:CoA ligase (AMP-forming) | Succinylbenzoate + ATP + CoA -> Succinylbenzoyl-CoA + PPi + AMP + H+ | cytosol | 6.2.1.26 | pdag:4362423_00492 | -
Naphthoate Synthase | Succinylbenzoyl-CoA + H+ <-> 1,4-Dihydroxy-2-naphthoyl-CoA + H2O | cytosol | 4.1.3.36 | hap:HAPS_1422 | -
1,4-dihydroxy-2-naphthoyl-CoA hydrolase | H2O + 1,4-Dihydroxy-2-naphthoyl-CoA -> CoA + H+ + 1-4-Dihydroxy-2-naphthoate | cytosol | 3.1.2.28 | pul:NT08PM_0475 | -
rxn04673 | 1-4-Dihydroxy-2-naphthoate + Phytyl diphosphate -> Demethylphylloquinone + CO2 + PPi + 2 H+ | cytosol | 2.5.1.- | pmv:PMCN06_2294 | -
rxn04674 | Demethylphylloquinone + S-Adenosyl-L-methionine -> Vitamin K1 + S-Adenosyl-homocysteine + H+ | cytosol | 2.1.1.163 | nhl:Nhal_3597 or pdag:4362423_01478 or din:Selin_2007 | -

Subsystem: Ubiquinone and other terpenoid-quinone biosynthesis